Pathway: Sulfur metabolism - Pseudoduganella armeniaca
KEGG pathway masz00920
Organism: Pseudoduganella armeniaca (Prokaryotes > Bacteria > Betaproteobacteria > Pseudoduganella)
Projected from a reference pathway through KEGG orthologs, so not all of it need apply to this organism.
Class: Metabolism > Energy metabolism

Cysteine biosynthesis, serine => cysteine (module M00021, complete in this genome):
(1) L-Serine => O-Acetyl-L-serine. L-Serine + Acetyl-CoA <=> O-Acetyl-L-serine + CoA (R00586, EC 2.3.1.30). Catalysed by serine O-acetyltransferase: C9I28_18480, cysE (C9I28_12340).
(2) O-Acetyl-L-serine + Hydrogen sulfide => L-Cysteine. O-Acetyl-L-serine + Hydrogen sulfide <=> L-Cysteine + Acetate (R00897, EC 2.5.1.47). Catalysed by cysteine synthase: cysK (C9I28_04570).

Dimethylsulfoniopropionate (DMSP) degradation, demethylation pathway, DMSP => methanethiol (module M00990, partly present):
(1) S,S-Dimethyl-beta-propiothetin => 3-(Methylthio)propanoate. Reaction R10333. No gene is listed for this step.
(2) 3-(Methylthio)propanoate => 3-(Methylthio)propanoyl-CoA. ATP + 3-(Methylthio)propanoate + CoA <=> AMP + Diphosphate + 3-(Methylthio)propanoyl-CoA (R10820, EC 6.2.1.44). Catalysed by 3-(methylthio)propionyl---CoA ligase: C9I28_15610.
(3) 3-(Methylthio)propanoyl-CoA => 3-(Methylthio)acryloyl-CoA. 3-(Methylthio)propanoyl-CoA + Acceptor <=> 3-(Methylthio)acryloyl-CoA + Reduced acceptor (R11130, EC 1.3.99.41). Catalysed by 3-(methylsulfanyl)propanoyl-CoA dehydrogenase: C9I28_08880, C9I28_25725.
(4) 3-(Methylthio)acryloyl-CoA => Methanethiol + Acetaldehyde. Reaction R10936. No gene is listed for this step.

Further reactions:
* Sulfate <=> Adenylyl sulfate. ATP + Sulfate <=> Diphosphate + Adenylyl sulfate (R00529, EC 2.7.7.4). Catalysed by sulfate adenylyltransferase subunit 1: C9I28_10075; sulfate adenylyltransferase subunit 2: C9I28_10080.
* 3'-Phosphoadenylyl sulfate => Sulfite. Thioredoxin + 3'-Phosphoadenylyl sulfate <=> Thioredoxin disulfide + Sulfite + Adenosine 3',5'-bisphosphate (R02021, EC 1.8.4.8). Catalysed by phosphoadenosine phosphosulfate reductase: C9I28_10085.
* Sulfite <=> Hydrogen sulfide. Hydrogen sulfide + 3 NADP+ + 3 H2O <=> Sulfite + 3 NADPH + 3 H+ (R00858, EC 1.8.1.2). Catalysed by sulfite reductase (NADPH) hemoprotein beta-component: C9I28_10095.
* Thiosulfate => Sulfate. Thiosulfate + 5 H2O + 8 Ferricytochrome c <=> 2 Sulfate + 8 Ferrocytochrome c + 10 H+ (R10151). Catalysed by L-cysteine S-thiosulfotransferase: soxA (C9I28_00070); L-cysteine S-thiosulfotransferase: soxX (C9I28_00085); sulfur-oxidizing protein SoxY: C9I28_00080; sulfur-oxidizing protein SoxZ: soxZ (C9I28_00075).
* Hydrogen sulfide => Sulfur. Hydrogen sulfide + 2 Ferricytochrome c <=> Sulfur + 2 Ferrocytochrome c + 2 H+ (R09499, EC 1.8.2.3). Catalysed by sulfide dehydrogenase [flavocytochrome c] flavoprotein chain: C9I28_00060; cytochrome subunit of sulfide dehydrogenase: C9I28_00065.
* Methanethiol => Hydrogen sulfide. Methanethiol + Oxygen + H2O <=> Hydrogen sulfide + Formaldehyde + Hydrogen peroxide (R01851, EC 1.8.3.4). Catalysed by methanethiol oxidase: C9I28_25060.
* Thiosulfate => Sulfite. Thiosulfate + Cyanide ion <=> Sulfite + Thiocyanate (R01931, EC 2.8.1.1). Catalysed by thiosulfate/3-mercaptopyruvate sulfurtransferase: C9I28_06755.
* L-Homoserine => O-Succinyl-L-homoserine. Succinyl-CoA + L-Homoserine <=> CoA + O-Succinyl-L-homoserine (R01777, EC 2.3.1.46). Catalysed by homoserine O-acetyltransferase/O-succinyltransferase: C9I28_06210.
* Alkanesulfonate => Sulfite. Alkanesulfonate + Reduced FMN + Oxygen <=> Aldehyde + FMN + Sulfite + H2O (R07210, EC 1.14.14.5). Catalysed by FMN reductase: ssuE (C9I28_18435); alkanesulfonate monooxygenase: ssuD (C9I28_18425).
* Methanesulfonic acid => Sulfite. Methanesulfonic acid + Reduced FMN + Oxygen <=> FMN + Sulfite + H2O + Formaldehyde (R10206, EC 1.14.14.34, 1.14.14.5). Catalysed by FMN reductase: ssuE; alkanesulfonate monooxygenase: ssuD.

Other genes on the map:
* C9I28_18245: sulfate ABC transporter substrate-binding protein [K02048]
* C9I28_23210: sulfate transporter subunit [K23163]
* cysT (C9I28_23195): sulfate ABC transporter permease subunit CysT [K02046]
* cysW (C9I28_23190): sulfate ABC transporter permease subunit CysW [K02047]
* C9I28_23185: sulfate ABC transporter ATP-binding protein [K02045; EC 7.3.2.3]
* C9I28_18465: ABC transporter substrate-binding protein [K15553]
* C9I28_18430: sulfonate ABC transporter substrate-binding protein [K15553]
* C9I28_01590: nitrate ABC transporter substrate-binding protein [K15553]
* C9I28_01630: TetR family transcriptional regulator [K15553]
* C9I28_25825: aliphatic sulfonate ABC transporter substrate-binding protein [K15553]
* C9I28_04120: nitrate ABC transporter substrate-binding protein [K15553]
* C9I28_25680: nitrate ABC transporter substrate-binding protein [K15553]
* C9I28_18470: ABC transporter permease [K15554]
* C9I28_18420: aliphatic sulfonate ABC transporter permease SsuC [K15554]
* C9I28_01610: taurine ABC transporter permease [K15554]
* C9I28_01615: sulfonate ABC transporter [K15554]
* C9I28_01620: taurine ABC transporter permease [K15554]
* C9I28_01625: sulfonate ABC transporter [K15554]
* C9I28_04130: ABC transporter permease [K15554]
* C9I28_25675: ABC transporter permease [K15554]
* ssuB (C9I28_18415): aliphatic sulfonate ABC transporter ATP-binding protein [K15555; EC 7.6.2.14]
* C9I28_01605: sulfonate ABC transporter ATP-binding protein [K15555; EC 7.6.2.14]
* C9I28_04125: sulfonate ABC transporter ATP-binding protein [K15555; EC 7.6.2.14]
* C9I28_25670: sulfonate ABC transporter ATP-binding protein [K15555; EC 7.6.2.14]

Modules complete in this genome:
* Cysteine biosynthesis, serine => cysteine (M00021)
* Sulfide oxidation, sulfide => sulfur (M00985)
